LPS lipid A biosynthesis in Tianweitania populi

Class: Bacterial outer membrane biogenesis. Proteins placed by automatic annotation (unreviewed entries).

Member: glucosamine-1-phosphate N-acetyltransferase (EC 2.3.1.157); UDP-N-acetylglucosamine diphosphorylase (EC 2.7.7.23). Genes: glmU (GCM10016234_09890, A0A8J3GIU3)
  alpha-D-glucosamine 1-phosphate + acetyl-CoA = N-acetyl-alpha-D-glucosamine 1-phosphate + CoA + H(+) [RHEA:13725]
  N-acetyl-alpha-D-glucosamine 1-phosphate + UTP + H(+) = UDP-N-acetyl-alpha-D-glucosamine + diphosphate [RHEA:13509]
Member: UDP-3-O-(3-hydroxymyristoyl)glucosamine N-acyltransferase (EC 2.3.1.191). Genes: lpxD (GCM10016234_09260, A0A8J3GKU1)
  a UDP-3-O-[(3R)-3-hydroxyacyl]-alpha-D-glucosamine + a (3R)-hydroxyacyl-[ACP] = a UDP-2-N,3-O-bis[(3R)-3-hydroxyacyl]-alpha-D-glucosamine + holo-[ACP] + H(+) [RHEA:53836]
